Reactions with no subsystem in Lelliottia amnigena (part 1 of 4)
Subsystem of Lelliottia_amnigena_S32_bc32__testmultiplegenomes_RAST_fbamodel_SEED_model (TheMEMOLab/SalmonMicrobialGenomeAtlas_SMGA), a genome-scale metabolic model of Lelliottia amnigena. It holds 377 reactions and 381 genes.

- FADH2 + Ubiquinone-8 => FAD + H+ + Ubiquinol-8 in the cytosol_0. succinate dehyrdogenase, encoded by Lelliottia_amnigena_S32_bc32__testmultiplegenomes.RAST.CDS.1118 or (Lelliottia_amnigena_S32_bc32__testmultiplegenomes.RAST.CDS.1116 or Lelliottia_amnigena_S32_bc32__testmultiplegenomes.RAST.CDS.1117).
- L-Lactate + Ubiquinone-8 => Pyruvate + Ubiquinol-8 in the cytosol_0. lactate oxidation (EC 1.1.2.3), encoded by Lelliottia_amnigena_S32_bc32__testmultiplegenomes.RAST.CDS.5751 or Lelliottia_amnigena_S32_bc32__testmultiplegenomes.RAST.CDS.2434.
- Pyruvate + UTP => UDP + Phosphoenolpyruvate + H+ in the cytosol_0. UTP pyruvate 2 O phosphotransferase (EC 2.7.1.40), encoded by Lelliottia_amnigena_S32_bc32__testmultiplegenomes.RAST.CDS.395 or Lelliottia_amnigena_S32_bc32__testmultiplegenomes.RAST.CDS.394 or Lelliottia_amnigena_S32_bc32__testmultiplegenomes.RAST.CDS.5087.
- Pyruvate + CTP => Phosphoenolpyruvate + H+ + CDP in the cytosol_0. CTP pyruvate 2 O phosphotransferase (EC 2.7.1.40), encoded by Lelliottia_amnigena_S32_bc32__testmultiplegenomes.RAST.CDS.395 or Lelliottia_amnigena_S32_bc32__testmultiplegenomes.RAST.CDS.5087 or Lelliottia_amnigena_S32_bc32__testmultiplegenomes.RAST.CDS.394.
- CDP + glutaredoxin (reduced) <=> H2O + dCDP + glutaredoxin (oxidized) in the cytosol_0. ribonucleoside-diphosphate reductase (CDP) (glutaredoxin), encoded by Lelliottia_amnigena_S32_bc32__testmultiplegenomes.RAST.CDS.974 or Lelliottia_amnigena_S32_bc32__testmultiplegenomes.RAST.CDS.700.
- ADP + glutaredoxin (reduced) <=> H2O + dADP + glutaredoxin (oxidized) in the cytosol_0. ribonucleoside-diphosphate reductase (ADP) (glutaredoxin), encoded by Lelliottia_amnigena_S32_bc32__testmultiplegenomes.RAST.CDS.700 or Lelliottia_amnigena_S32_bc32__testmultiplegenomes.RAST.CDS.974.
- H+ + dATP + GMP <=> GDP + dADP in the cytosol_0. guanylate kinase (GMP:dATP), encoded by Lelliottia_amnigena_S32_bc32__testmultiplegenomes.RAST.CDS.2476.
- UDP + glutaredoxin (reduced) <=> H2O + dUDP + glutaredoxin (oxidized) in the cytosol_0. ribonucleoside-diphosphate reductase (UDP) (glutaredoxin), encoded by Lelliottia_amnigena_S32_bc32__testmultiplegenomes.RAST.CDS.700 or Lelliottia_amnigena_S32_bc32__testmultiplegenomes.RAST.CDS.2439 or Lelliottia_amnigena_S32_bc32__testmultiplegenomes.RAST.CDS.974.
- 3-phosphoadenylylsulfate + glutaredoxin (reduced) <=> Adenosine 3-5-bisphosphate + H+ + Sulfite + glutaredoxin (oxidized) in the cytosol_0. phosphoadenylyl-sulfate reductase (glutaredoxin) (EC 1.8.4.8), encoded by Lelliottia_amnigena_S32_bc32__testmultiplegenomes.RAST.CDS.2439 or Lelliottia_amnigena_S32_bc32__testmultiplegenomes.RAST.CDS.700 or Lelliottia_amnigena_S32_bc32__testmultiplegenomes.RAST.CDS.974.
- H2O + Adenosine 3-5-bisphosphate => Phosphate + AMP in the cytosol_0. Adenosine 3 5 bisphosphate 3 phosphohydrolase (EC 3.1.3.7), encoded by Lelliottia_amnigena_S32_bc32__testmultiplegenomes.RAST.CDS.2082.
- GDP + glutaredoxin (reduced) <=> H2O + dGDP + glutaredoxin (oxidized) in the cytosol_0. ribonucleoside-diphosphate reductase (GDP) (glutaredoxin), encoded by Lelliottia_amnigena_S32_bc32__testmultiplegenomes.RAST.CDS.2439.
- Citrate => Acetate + Oxaloacetate in the cytosol_0. citrate oxaloacetate lyase forming acetate from the pro S carboxymethyl group of citrate (EC 4.1.3.6), encoded by (Lelliottia_amnigena_S32_bc32__testmultiplegenomes.RAST.CDS.3688 or Lelliottia_amnigena_S32_bc32__testmultiplegenomes.RAST.CDS.3689) or (Lelliottia_amnigena_S32_bc32__testmultiplegenomes.RAST.CDS.3686 or Lelliottia_amnigena_S32_bc32__testmultiplegenomes.RAST.CDS.3687) or (Lelliottia_amnigena_S32_bc32__testmultiplegenomes.RAST.CDS.3690 or Lelliottia_amnigena_S32_bc32__testmultiplegenomes.RAST.CDS.3692 or Lelliottia_amnigena_S32_bc32__testmultiplegenomes.RAST.CDS.3691).
- NADH + H+ + d-biotin d-sulfoxide => H2O + NAD + BIOT in the cytosol_0. Biotin sulfoxide reductase, encoded by Lelliottia_amnigena_S32_bc32__testmultiplegenomes.RAST.CDS.2382 or Lelliottia_amnigena_S32_bc32__testmultiplegenomes.RAST.CDS.2382 or Lelliottia_amnigena_S32_bc32__testmultiplegenomes.RAST.CDS.2382.
- 0.00280616 Putrescine + 0.015091 TTP + 0.0169494 dGTP + 0.00280616 Calomide + 0.00280616 Sulfate + 0.00280616 Mg + 0.219088 L-Glutamate + 0.120677 L-Tyrosine + DNA replication + 0.00280616 NAD + 0.00280616 Riboflavin + 0.50987 Glycine + 0.00280616 ACP + Protein biosynthesis + 35.5403 H2O + 0.285438 L-Lysine + 0.00280616 Tetrahydrofolate + 0.00280616 Ubiquinone-8 + 0.0169494 dCTP + 0.00280616 UDP-N-acetylglucosamine + 0.0311453 Phosphatidylglycerol dioctadecanoyl + 0.00280616 10-Formyltetrahydrofolate + 0.427934 L-Alanine + 0.00280616 Co2+ + 0.184355 L-Proline + 0.00280616 FMN + 0.135407 GTP + 0.375389 L-Leucine + 0.241799 L-Isoleucine + 0.00280616 Siroheme + 0.00280616 Fe2+ + RNA transcription + 0.00280616 5-Methyltetrahydrofolate + 0.00280616 BIOT + 0.00280616 Cu2+ + 0.00280616 GSH + 0.00280616 FAD + 0.00280616 Menaquinone 8 + 0.00280616 fe3 + 0.00280616 NADP + 0.154519 L-Phenylalanine + 0.0792636 L-Histidine + 0.127801 L-Methionine + 0.219088 L-Glutamine + 0.0311453 Stearoylcardiolipin (B. subtilis) + 0.0250106 core oligosaccharide lipid A + 0.00280616 CoA + 0.179456 L-Serine + 0.00280616 Ca2+ + 0.352233 L-Valine + 0.00280616 TPP + 0.0472019 L-Tryptophan + 0.015091 dATP + 0.00280616 Cl- + 0.0908319 UTP + 0.0311453 phosphatidylethanolamine dioctadecanoyl + 0.00280616 Pyridoxal phosphate + 0.0841036 CTP + 0.211073 L-Threonine + 0.00280616 K+ + 0.00280616 S-Adenosyl-L-methionine + 0.0250106 Bactoprenyl diphosphate + 0.00280616 Heme + 0.00280616 Spermidine + 0.0761465 L-Cysteine + 0.200831 L-Aspartate + 0.00280616 Mn2+ + 0.200831 L-Asparagine + 0.0250106 Peptidoglycan polymer (n subunits) + 40.1102 ATP + 0.00280616 Zn2+ + 0.00280616 2-Demethylmenaquinone 8 + 0.246697 L-Arginine => Biomass + 0.0250106 Peptidoglycan polymer (n-1 subunits) + 39.9972 Phosphate + 40 ADP + 0.00280616 Cobinamide + 0.484599 PPi + 40 H+ + 0.00280616 apo-ACP + 0.00280616 Dimethylbenzimidazole in the cytosol_0. GramNegativeBiomass auto biomass, no gene assigned.
- Undecaprenyl-diphospho-N-acetylmuramoyl--N-acetylglucosamine-L-ala-D-glu-meso-2-6-diaminopimeloyl-D-ala-D-ala + Peptidoglycan polymer (n-1 subunits) <=> Bactoprenyl diphosphate + Peptidoglycan polymer (n subunits) in the cytosol_0. Peptidoglycan subunit synthesis, encoded by Lelliottia_amnigena_S32_bc32__testmultiplegenomes.RAST.CDS.1698 or Lelliottia_amnigena_S32_bc32__testmultiplegenomes.RAST.CDS.3132 or Lelliottia_amnigena_S32_bc32__testmultiplegenomes.RAST.CDS.1696 or Lelliottia_amnigena_S32_bc32__testmultiplegenomes.RAST.CDS.1697.
- NAD + 3-Hydroxyisobutyrate <=> NADH + H+ + 3-Oxo-2-methylpropanoate in the cytosol_0. 3-Hydroxy-2-methylpropanoate:NAD+ oxidoreductase (EC 1.1.1.31), encoded by Lelliottia_amnigena_S32_bc32__testmultiplegenomes.RAST.CDS.2908 or Lelliottia_amnigena_S32_bc32__testmultiplegenomes.RAST.CDS.2911 or Lelliottia_amnigena_S32_bc32__testmultiplegenomes.RAST.CDS.4415 or Lelliottia_amnigena_S32_bc32__testmultiplegenomes.RAST.CDS.2910 or Lelliottia_amnigena_S32_bc32__testmultiplegenomes.RAST.CDS.2909 or Lelliottia_amnigena_S32_bc32__testmultiplegenomes.RAST.CDS.4414 or Lelliottia_amnigena_S32_bc32__testmultiplegenomes.RAST.CDS.4413 or Lelliottia_amnigena_S32_bc32__testmultiplegenomes.RAST.CDS.2912.
- NAD + Dihydrolipoamide <=> NADH + H+ + Lipoamide in the cytosol_0. Dihydrolipoamide:NAD+ oxidoreductase (EC 1.8.1.4), encoded by Lelliottia_amnigena_S32_bc32__testmultiplegenomes.RAST.CDS.1732 or Lelliottia_amnigena_S32_bc32__testmultiplegenomes.RAST.CDS.1732.
- NADP + Protein dithiol <=> NADPH + H+ + Protein disulfide in the cytosol_0. protein dithiol NADP plus oxidoreductase (EC 1.8.1.8), encoded by Lelliottia_amnigena_S32_bc32__testmultiplegenomes.RAST.CDS.2163.
- ATP + CoA + fa6 => PPi + AMP + fa6coa in the cytosol_0. FACOAL160(ISO) (EC 6.2.1.3), encoded by Lelliottia_amnigena_S32_bc32__testmultiplegenomes.RAST.CDS.5145 or Lelliottia_amnigena_S32_bc32__testmultiplegenomes.RAST.CDS.269.
- Glycerol-3-phosphate + fa6coa => CoA + 1-isohexadecanoyl-sn-glycerol 3-phosphate in the cytosol_0. isohexadecanoyl-glycerol-3-phosphate O-acyltransferase (EC 2.3.1.15), encoded by Lelliottia_amnigena_S32_bc32__testmultiplegenomes.RAST.CDS.2266 or Lelliottia_amnigena_S32_bc32__testmultiplegenomes.RAST.CDS.2267.
- CoA + Myristoyl-ACP <=> Myristoyl-CoA + ACP in the cytosol_0. Acyl carrier protein acetyltransferase, encoded by Lelliottia_amnigena_S32_bc32__testmultiplegenomes.RAST.CDS.3176 or Lelliottia_amnigena_S32_bc32__testmultiplegenomes.RAST.CDS.657 or Lelliottia_amnigena_S32_bc32__testmultiplegenomes.RAST.CDS.3177.
- H2O + Myristoyl-CoA => CoA + H+ + Myristic acid in the cytosol_0. myristoyl CoA hydrolase (EC 3.1.2.2), encoded by Lelliottia_amnigena_S32_bc32__testmultiplegenomes.RAST.CDS.1462.
- H2O + 2-Acyl-sn-glycero-3-phosphoethanolamine tetradecanoyl <=> H+ + Glycerophosphoethanolamine + Myristic acid in the cytosol_0. Lysophospholipase L2 (2-acylglycerophosphoethanolamine, n-C14:0) (EC 3.1.1.5), encoded by Lelliottia_amnigena_S32_bc32__testmultiplegenomes.RAST.CDS.2874 or Lelliottia_amnigena_S32_bc32__testmultiplegenomes.RAST.CDS.2875.
- H2O + 1-Acyl-sn-glycero-3-phosphoethanolamine hexadec-9-enoyl <=> H+ + Glycerophosphoethanolamine + hexadecenoate in the cytosol_0. Lysophospholipase L1 (2-acylglycerophosphoethanolamine, n-C16:1) (periplasm) (EC 3.1.1.5), encoded by Lelliottia_amnigena_S32_bc32__testmultiplegenomes.RAST.CDS.2874 or Lelliottia_amnigena_S32_bc32__testmultiplegenomes.RAST.CDS.2875.
- H2O + 2-Acyl-sn-glycero-3-phosphoethanolamine dodecanoyl <=> H+ + Glycerophosphoethanolamine + ddca in the cytosol_0. Lysophospholipase L2 (2-acylglycerophosphoethanolamine, n-C12:0) (EC 3.1.1.5), encoded by Lelliottia_amnigena_S32_bc32__testmultiplegenomes.RAST.CDS.2875 or Lelliottia_amnigena_S32_bc32__testmultiplegenomes.RAST.CDS.2874.
- H2O + 2-Acyl-sn-glycero-3-phosphoethanolamine (n-C16:0) <=> H+ + Palmitate + Glycerophosphoethanolamine in the cytosol_0. Lysophospholipase L2 (2-acylglycerophosphoethanolamine, n-C16:0) (EC 3.1.1.5), encoded by Lelliottia_amnigena_S32_bc32__testmultiplegenomes.RAST.CDS.2875 or Lelliottia_amnigena_S32_bc32__testmultiplegenomes.RAST.CDS.2874.
- H2O + 1-hexadecanoyl-sn-glycerol 3-phosphate <=> 2 H+ + Glycerol-3-phosphate + Palmitate in the cytosol_0. Lysophospholipase L1 (2-acylglycerophosphotidate, n-C16:0) (periplasm) (EC 3.1.1.5), encoded by Lelliottia_amnigena_S32_bc32__testmultiplegenomes.RAST.CDS.2875 or Lelliottia_amnigena_S32_bc32__testmultiplegenomes.RAST.CDS.2874.
- Glycerol-3-phosphate + Menaquinone 8 => Glycerone-phosphate + Menaquinol 8 in the cytosol_0. glycerol-3-phosphate dehydrogenase (menaquinone-8) (EC 1.1.99.5), encoded by Lelliottia_amnigena_S32_bc32__testmultiplegenomes.RAST.CDS.3091 or ((Lelliottia_amnigena_S32_bc32__testmultiplegenomes.RAST.CDS.4512 or Lelliottia_amnigena_S32_bc32__testmultiplegenomes.RAST.CDS.4513) and Lelliottia_amnigena_S32_bc32__testmultiplegenomes.RAST.CDS.4511).
- H2O + Glycerone-phosphate => Phosphate + Glycerone in the cytosol_0. Glycerone phosphate phosphohydrolase (alkaline optimum) (EC 3.1.3.1, 3.1.3.2), encoded by Lelliottia_amnigena_S32_bc32__testmultiplegenomes.RAST.CDS.1548 or Lelliottia_amnigena_S32_bc32__testmultiplegenomes.RAST.CDS.1547.
- Fumarate + Menaquinol 8 <=> Succinate + Menaquinone 8 in the cytosol_0. fumarate reductase (EC 1.3.99.1), encoded by Lelliottia_amnigena_S32_bc32__testmultiplegenomes.RAST.CDS.2143 and Lelliottia_amnigena_S32_bc32__testmultiplegenomes.RAST.CDS.1118 and (Lelliottia_amnigena_S32_bc32__testmultiplegenomes.RAST.CDS.1116 or Lelliottia_amnigena_S32_bc32__testmultiplegenomes.RAST.CDS.1117) and Lelliottia_amnigena_S32_bc32__testmultiplegenomes.RAST.CDS.2144.
- Fumarate + 2-Demethylmenaquinol 8 <=> Succinate + 2-Demethylmenaquinone 8 in the cytosol_0. fumarate reductase (EC 1.3.99.1), encoded by (Lelliottia_amnigena_S32_bc32__testmultiplegenomes.RAST.CDS.1117 or Lelliottia_amnigena_S32_bc32__testmultiplegenomes.RAST.CDS.1116) and Lelliottia_amnigena_S32_bc32__testmultiplegenomes.RAST.CDS.1118 and Lelliottia_amnigena_S32_bc32__testmultiplegenomes.RAST.CDS.2144 and Lelliottia_amnigena_S32_bc32__testmultiplegenomes.RAST.CDS.2143.
- 3 Fumarate + ProtoporphyrinogenIX <=> 3 Succinate + Protoporphyrin in the cytosol_0. protoporphyrinogen oxidase (anaerobic) (EC 1.3.3.4), encoded by Lelliottia_amnigena_S32_bc32__testmultiplegenomes.RAST.CDS.2917.
- Succinate + H+ + Cystathionine <=> L-Cysteine + O-Succinyl-L-homoserine in the cytosol_0. O-Succinyl-L-homoserine succinate-lyase (adding cysteine) (EC 2.5.1.48), encoded by Lelliottia_amnigena_S32_bc32__testmultiplegenomes.RAST.CDS.2787.
- H2O + Gly-Cys <=> Glycine + L-Cysteine in the cytosol_0. Gly-Cys aminopeptidase (EC 3.4.11.2), encoded by (Lelliottia_amnigena_S32_bc32__testmultiplegenomes.RAST.CDS.795 or Lelliottia_amnigena_S32_bc32__testmultiplegenomes.RAST.CDS.1670) or Lelliottia_amnigena_S32_bc32__testmultiplegenomes.RAST.CDS.996 or Lelliottia_amnigena_S32_bc32__testmultiplegenomes.RAST.CDS.857 or (Lelliottia_amnigena_S32_bc32__testmultiplegenomes.RAST.CDS.3334 or Lelliottia_amnigena_S32_bc32__testmultiplegenomes.RAST.CDS.4315 or Lelliottia_amnigena_S32_bc32__testmultiplegenomes.RAST.CDS.3333) or Lelliottia_amnigena_S32_bc32__testmultiplegenomes.RAST.CDS.996 or Lelliottia_amnigena_S32_bc32__testmultiplegenomes.RAST.CDS.4269.
- H2O + gly-asp-L <=> Glycine + L-Aspartate in the cytosol_0. aminopeptidase (EC 3.4.13.18), encoded by (Lelliottia_amnigena_S32_bc32__testmultiplegenomes.RAST.CDS.1670 or Lelliottia_amnigena_S32_bc32__testmultiplegenomes.RAST.CDS.795) or Lelliottia_amnigena_S32_bc32__testmultiplegenomes.RAST.CDS.996 or Lelliottia_amnigena_S32_bc32__testmultiplegenomes.RAST.CDS.857 or (Lelliottia_amnigena_S32_bc32__testmultiplegenomes.RAST.CDS.4315 or Lelliottia_amnigena_S32_bc32__testmultiplegenomes.RAST.CDS.3334 or Lelliottia_amnigena_S32_bc32__testmultiplegenomes.RAST.CDS.3333) or Lelliottia_amnigena_S32_bc32__testmultiplegenomes.RAST.CDS.996 or Lelliottia_amnigena_S32_bc32__testmultiplegenomes.RAST.CDS.4269.
- H2O + Gly-Phe <=> Glycine + L-Phenylalanine in the cytosol_0. Gly-Phe aminopeptidase (EC 3.4.11.2), encoded by (Lelliottia_amnigena_S32_bc32__testmultiplegenomes.RAST.CDS.795 or Lelliottia_amnigena_S32_bc32__testmultiplegenomes.RAST.CDS.1670) or Lelliottia_amnigena_S32_bc32__testmultiplegenomes.RAST.CDS.996 or Lelliottia_amnigena_S32_bc32__testmultiplegenomes.RAST.CDS.857 or (Lelliottia_amnigena_S32_bc32__testmultiplegenomes.RAST.CDS.3333 or Lelliottia_amnigena_S32_bc32__testmultiplegenomes.RAST.CDS.3334 or Lelliottia_amnigena_S32_bc32__testmultiplegenomes.RAST.CDS.4315) or Lelliottia_amnigena_S32_bc32__testmultiplegenomes.RAST.CDS.996 or Lelliottia_amnigena_S32_bc32__testmultiplegenomes.RAST.CDS.4269.
- H2O + L-alanylglycine <=> Glycine + L-Alanine in the cytosol_0. aminopeptidase (EC 3.4.13.18), encoded by (Lelliottia_amnigena_S32_bc32__testmultiplegenomes.RAST.CDS.795 or Lelliottia_amnigena_S32_bc32__testmultiplegenomes.RAST.CDS.1670) or Lelliottia_amnigena_S32_bc32__testmultiplegenomes.RAST.CDS.996 or Lelliottia_amnigena_S32_bc32__testmultiplegenomes.RAST.CDS.857 or (Lelliottia_amnigena_S32_bc32__testmultiplegenomes.RAST.CDS.3333 or Lelliottia_amnigena_S32_bc32__testmultiplegenomes.RAST.CDS.4315 or Lelliottia_amnigena_S32_bc32__testmultiplegenomes.RAST.CDS.3334) or Lelliottia_amnigena_S32_bc32__testmultiplegenomes.RAST.CDS.996 or Lelliottia_amnigena_S32_bc32__testmultiplegenomes.RAST.CDS.4269.
- H2O + Gly-Tyr <=> Glycine + L-Tyrosine in the cytosol_0. Gly-Try aminopeptidase (EC 3.4.11.2), encoded by (Lelliottia_amnigena_S32_bc32__testmultiplegenomes.RAST.CDS.795 or Lelliottia_amnigena_S32_bc32__testmultiplegenomes.RAST.CDS.1670) or Lelliottia_amnigena_S32_bc32__testmultiplegenomes.RAST.CDS.996 or Lelliottia_amnigena_S32_bc32__testmultiplegenomes.RAST.CDS.857 or (Lelliottia_amnigena_S32_bc32__testmultiplegenomes.RAST.CDS.3333 or Lelliottia_amnigena_S32_bc32__testmultiplegenomes.RAST.CDS.4315 or Lelliottia_amnigena_S32_bc32__testmultiplegenomes.RAST.CDS.3334) or Lelliottia_amnigena_S32_bc32__testmultiplegenomes.RAST.CDS.996 or Lelliottia_amnigena_S32_bc32__testmultiplegenomes.RAST.CDS.4269.
- H2O + Gly-Gln <=> Glycine + L-Glutamine in the cytosol_0. aminopeptidase (EC 3.4.13.18), encoded by (Lelliottia_amnigena_S32_bc32__testmultiplegenomes.RAST.CDS.795 or Lelliottia_amnigena_S32_bc32__testmultiplegenomes.RAST.CDS.1670) or Lelliottia_amnigena_S32_bc32__testmultiplegenomes.RAST.CDS.996 or Lelliottia_amnigena_S32_bc32__testmultiplegenomes.RAST.CDS.857 or (Lelliottia_amnigena_S32_bc32__testmultiplegenomes.RAST.CDS.3334 or Lelliottia_amnigena_S32_bc32__testmultiplegenomes.RAST.CDS.4315 or Lelliottia_amnigena_S32_bc32__testmultiplegenomes.RAST.CDS.3333) or Lelliottia_amnigena_S32_bc32__testmultiplegenomes.RAST.CDS.996 or Lelliottia_amnigena_S32_bc32__testmultiplegenomes.RAST.CDS.4269.
- H2O + gly-glu-L <=> L-Glutamate + Glycine in the cytosol_0. methionyl aminopeptidase, encoded by (Lelliottia_amnigena_S32_bc32__testmultiplegenomes.RAST.CDS.1670 or Lelliottia_amnigena_S32_bc32__testmultiplegenomes.RAST.CDS.795) or Lelliottia_amnigena_S32_bc32__testmultiplegenomes.RAST.CDS.996 or Lelliottia_amnigena_S32_bc32__testmultiplegenomes.RAST.CDS.857 or (Lelliottia_amnigena_S32_bc32__testmultiplegenomes.RAST.CDS.3333 or Lelliottia_amnigena_S32_bc32__testmultiplegenomes.RAST.CDS.3334 or Lelliottia_amnigena_S32_bc32__testmultiplegenomes.RAST.CDS.4315) or Lelliottia_amnigena_S32_bc32__testmultiplegenomes.RAST.CDS.996 or Lelliottia_amnigena_S32_bc32__testmultiplegenomes.RAST.CDS.4269.
- ATP + L-Glutamate + 10-Formyltetrahydrofolate => ADP + Phosphate + H+ + 10-Formyl-THF-L-glutamate in the cytosol_0. 10-Formyltetrahydrofolate:L-glutamate ligase (ADP-forming) (EC 6.3.2.12, 6.3.2.17), encoded by Lelliottia_amnigena_S32_bc32__testmultiplegenomes.RAST.CDS.4440 and Lelliottia_amnigena_S32_bc32__testmultiplegenomes.RAST.CDS.4440.
- H2O + ala-L-glu-L <=> L-Glutamate + L-Alanine in the cytosol_0. methionyl aminopeptidase, encoded by (Lelliottia_amnigena_S32_bc32__testmultiplegenomes.RAST.CDS.795 or Lelliottia_amnigena_S32_bc32__testmultiplegenomes.RAST.CDS.1670) or Lelliottia_amnigena_S32_bc32__testmultiplegenomes.RAST.CDS.996 or Lelliottia_amnigena_S32_bc32__testmultiplegenomes.RAST.CDS.857 or (Lelliottia_amnigena_S32_bc32__testmultiplegenomes.RAST.CDS.3333 or Lelliottia_amnigena_S32_bc32__testmultiplegenomes.RAST.CDS.4315 or Lelliottia_amnigena_S32_bc32__testmultiplegenomes.RAST.CDS.3334) or Lelliottia_amnigena_S32_bc32__testmultiplegenomes.RAST.CDS.996 or Lelliottia_amnigena_S32_bc32__testmultiplegenomes.RAST.CDS.4269.
- L-Glutamate + H+ + L-3-Cyanoalanine => H2O + CO2 + gamma-Glutamyl-3-aminopropiononitrile in the cytosol_0. gamma glutamyltranspeptidase family protein (EC 2.3.2.2), encoded by Lelliottia_amnigena_S32_bc32__testmultiplegenomes.RAST.CDS.1608 or Lelliottia_amnigena_S32_bc32__testmultiplegenomes.RAST.CDS.3068.
- H2O + ala-L-Thr-L <=> L-Alanine + L-Threonine in the cytosol_0. methionyl aminopeptidase, encoded by (Lelliottia_amnigena_S32_bc32__testmultiplegenomes.RAST.CDS.1670 or Lelliottia_amnigena_S32_bc32__testmultiplegenomes.RAST.CDS.795) or Lelliottia_amnigena_S32_bc32__testmultiplegenomes.RAST.CDS.996 or Lelliottia_amnigena_S32_bc32__testmultiplegenomes.RAST.CDS.857 or (Lelliottia_amnigena_S32_bc32__testmultiplegenomes.RAST.CDS.3333 or Lelliottia_amnigena_S32_bc32__testmultiplegenomes.RAST.CDS.3334 or Lelliottia_amnigena_S32_bc32__testmultiplegenomes.RAST.CDS.4315) or Lelliottia_amnigena_S32_bc32__testmultiplegenomes.RAST.CDS.996 or Lelliottia_amnigena_S32_bc32__testmultiplegenomes.RAST.CDS.4269.
- H2O + Ala-Gln <=> L-Alanine + L-Glutamine in the cytosol_0. aminopeptidase (EC 3.4.13.18), encoded by (Lelliottia_amnigena_S32_bc32__testmultiplegenomes.RAST.CDS.795 or Lelliottia_amnigena_S32_bc32__testmultiplegenomes.RAST.CDS.1670) or Lelliottia_amnigena_S32_bc32__testmultiplegenomes.RAST.CDS.996 or Lelliottia_amnigena_S32_bc32__testmultiplegenomes.RAST.CDS.857 or (Lelliottia_amnigena_S32_bc32__testmultiplegenomes.RAST.CDS.3333 or Lelliottia_amnigena_S32_bc32__testmultiplegenomes.RAST.CDS.4315 or Lelliottia_amnigena_S32_bc32__testmultiplegenomes.RAST.CDS.3334) or Lelliottia_amnigena_S32_bc32__testmultiplegenomes.RAST.CDS.996 or Lelliottia_amnigena_S32_bc32__testmultiplegenomes.RAST.CDS.4269.
- H2O + ala-L-asp-L <=> L-Alanine + L-Aspartate in the cytosol_0. aminopeptidase (EC 3.4.13.18), encoded by (Lelliottia_amnigena_S32_bc32__testmultiplegenomes.RAST.CDS.795 or Lelliottia_amnigena_S32_bc32__testmultiplegenomes.RAST.CDS.1670) or Lelliottia_amnigena_S32_bc32__testmultiplegenomes.RAST.CDS.996 or Lelliottia_amnigena_S32_bc32__testmultiplegenomes.RAST.CDS.857 or (Lelliottia_amnigena_S32_bc32__testmultiplegenomes.RAST.CDS.3333 or Lelliottia_amnigena_S32_bc32__testmultiplegenomes.RAST.CDS.4315 or Lelliottia_amnigena_S32_bc32__testmultiplegenomes.RAST.CDS.3334) or Lelliottia_amnigena_S32_bc32__testmultiplegenomes.RAST.CDS.996 or Lelliottia_amnigena_S32_bc32__testmultiplegenomes.RAST.CDS.4269.
- H2O + Ala-His <=> L-Alanine + L-Histidine in the cytosol_0. aminopeptidase (EC 3.4.13.18), encoded by (Lelliottia_amnigena_S32_bc32__testmultiplegenomes.RAST.CDS.1670 or Lelliottia_amnigena_S32_bc32__testmultiplegenomes.RAST.CDS.795) or Lelliottia_amnigena_S32_bc32__testmultiplegenomes.RAST.CDS.996 or Lelliottia_amnigena_S32_bc32__testmultiplegenomes.RAST.CDS.857 or (Lelliottia_amnigena_S32_bc32__testmultiplegenomes.RAST.CDS.3333 or Lelliottia_amnigena_S32_bc32__testmultiplegenomes.RAST.CDS.3334 or Lelliottia_amnigena_S32_bc32__testmultiplegenomes.RAST.CDS.4315) or Lelliottia_amnigena_S32_bc32__testmultiplegenomes.RAST.CDS.996 or Lelliottia_amnigena_S32_bc32__testmultiplegenomes.RAST.CDS.4269.
- H2O + H+ + met-L-ala-L <=> L-Alanine + L-Methionine in the cytosol_0. methionyl aminopeptidase, encoded by (Lelliottia_amnigena_S32_bc32__testmultiplegenomes.RAST.CDS.795 or Lelliottia_amnigena_S32_bc32__testmultiplegenomes.RAST.CDS.1670) or Lelliottia_amnigena_S32_bc32__testmultiplegenomes.RAST.CDS.996 or Lelliottia_amnigena_S32_bc32__testmultiplegenomes.RAST.CDS.857 or (Lelliottia_amnigena_S32_bc32__testmultiplegenomes.RAST.CDS.3334 or Lelliottia_amnigena_S32_bc32__testmultiplegenomes.RAST.CDS.4315 or Lelliottia_amnigena_S32_bc32__testmultiplegenomes.RAST.CDS.3333) or Lelliottia_amnigena_S32_bc32__testmultiplegenomes.RAST.CDS.996 or Lelliottia_amnigena_S32_bc32__testmultiplegenomes.RAST.CDS.4269.
- trdrd + L-Methionine Sulfoxide <=> H2O + L-Methionine + trdox in the cytosol_0. L-methionine-S-oxide reductase (EC 1.8.4.5), encoded by Lelliottia_amnigena_S32_bc32__testmultiplegenomes.RAST.CDS.2382.
- H2O + L-Methionine + trdox <=> trdrd + L-Methionine (R)-S-oxide in the cytosol_0. L methionine thioredoxin disulfide S oxidoreductase L methionine R S oxide forming (EC 1.8.4.14), encoded by Lelliottia_amnigena_S32_bc32__testmultiplegenomes.RAST.CDS.5112.
- H2S2O3 + O-Acetyl-L-serine + trdrd => Acetate + H+ + Sulfite + L-Cysteine + trdox in the cytosol_0. O3 acetyl L serine thiosulfate 2 amino 2 carboxyethyltransferase reducing L cysteine forming (EC 2.5.1.47, 2.5.1.49), encoded by Lelliottia_amnigena_S32_bc32__testmultiplegenomes.RAST.CDS.4367.
- H2O + trdox + Peptide-L-methionine <=> trdrd + Peptide-L-methionine (R)-S-oxide in the cytosol_0. peptide-methionine:thioredoxin-disulfide S-oxidoreductase (EC 1.8.4.12), encoded by Lelliottia_amnigena_S32_bc32__testmultiplegenomes.RAST.CDS.551.
- APS + trdrd => AMP + H+ + Sulfite + trdox in the cytosol_0. AMP sulfite thioredoxin disulfide oxidoreductaseadenosine 5 phosphosulfate forming (EC 1.8.4.10), encoded by Lelliottia_amnigena_S32_bc32__testmultiplegenomes.RAST.CDS.3927.
- H2O2 + trdrd => 2 H2O + trdox in the cytosol_0. hydrogen peroxide reductase (thioredoxin) (EC 1.11.1.-), encoded by Lelliottia_amnigena_S32_bc32__testmultiplegenomes.RAST.CDS.4322.
- H2O + Gly-Met <=> Glycine + L-Methionine in the cytosol_0. aminopeptidase (EC 3.4.13.18), encoded by (Lelliottia_amnigena_S32_bc32__testmultiplegenomes.RAST.CDS.1670 or Lelliottia_amnigena_S32_bc32__testmultiplegenomes.RAST.CDS.795) or Lelliottia_amnigena_S32_bc32__testmultiplegenomes.RAST.CDS.996 or Lelliottia_amnigena_S32_bc32__testmultiplegenomes.RAST.CDS.857 or (Lelliottia_amnigena_S32_bc32__testmultiplegenomes.RAST.CDS.4315 or Lelliottia_amnigena_S32_bc32__testmultiplegenomes.RAST.CDS.3334 or Lelliottia_amnigena_S32_bc32__testmultiplegenomes.RAST.CDS.3333) or Lelliottia_amnigena_S32_bc32__testmultiplegenomes.RAST.CDS.996 or Lelliottia_amnigena_S32_bc32__testmultiplegenomes.RAST.CDS.4269.
- H2O + Gly-Leu <=> Glycine + L-Leucine in the cytosol_0. Gly-Leu aminopeptidase (EC 3.4.11.2), encoded by (Lelliottia_amnigena_S32_bc32__testmultiplegenomes.RAST.CDS.795 or Lelliottia_amnigena_S32_bc32__testmultiplegenomes.RAST.CDS.1670) or Lelliottia_amnigena_S32_bc32__testmultiplegenomes.RAST.CDS.996 or Lelliottia_amnigena_S32_bc32__testmultiplegenomes.RAST.CDS.857 or (Lelliottia_amnigena_S32_bc32__testmultiplegenomes.RAST.CDS.3333 or Lelliottia_amnigena_S32_bc32__testmultiplegenomes.RAST.CDS.4315 or Lelliottia_amnigena_S32_bc32__testmultiplegenomes.RAST.CDS.3334) or Lelliottia_amnigena_S32_bc32__testmultiplegenomes.RAST.CDS.996 or Lelliottia_amnigena_S32_bc32__testmultiplegenomes.RAST.CDS.4269.
- H2O + gly-asn-L <=> Glycine + L-Asparagine in the cytosol_0. methionyl aminopeptidase, encoded by (Lelliottia_amnigena_S32_bc32__testmultiplegenomes.RAST.CDS.1670 or Lelliottia_amnigena_S32_bc32__testmultiplegenomes.RAST.CDS.795) or Lelliottia_amnigena_S32_bc32__testmultiplegenomes.RAST.CDS.996 or Lelliottia_amnigena_S32_bc32__testmultiplegenomes.RAST.CDS.857 or (Lelliottia_amnigena_S32_bc32__testmultiplegenomes.RAST.CDS.3334 or Lelliottia_amnigena_S32_bc32__testmultiplegenomes.RAST.CDS.4315 or Lelliottia_amnigena_S32_bc32__testmultiplegenomes.RAST.CDS.3333) or Lelliottia_amnigena_S32_bc32__testmultiplegenomes.RAST.CDS.996 or Lelliottia_amnigena_S32_bc32__testmultiplegenomes.RAST.CDS.4269.
- NADH + H+ + 2-Demethylmenaquinone 8 => NAD + 2-Demethylmenaquinol 8 in the cytosol_0. quinone reductase (EC 1.6.5.2, 1.6.5.3), encoded by Lelliottia_amnigena_S32_bc32__testmultiplegenomes.RAST.CDS.5629 or Lelliottia_amnigena_S32_bc32__testmultiplegenomes.RAST.CDS.637.
- H+ + (CH3)3NO + 2-Demethylmenaquinol 8 <=> H2O + (CH3)3N + 2-Demethylmenaquinone 8 in the cytosol_0. Trimethylamine N-oxide reductase (demethylmenaquinol 8), encoded by Lelliottia_amnigena_S32_bc32__testmultiplegenomes.RAST.CDS.904 or Lelliottia_amnigena_S32_bc32__testmultiplegenomes.RAST.CDS.902 or Lelliottia_amnigena_S32_bc32__testmultiplegenomes.RAST.CDS.903.
- DMSO + 2-Demethylmenaquinol 8 <=> H2O + Methyl sulfide + 2-Demethylmenaquinone 8 in the cytosol_0. Dimethyl sulfoxide reductase (Demethylmenaquinol 8), encoded by Lelliottia_amnigena_S32_bc32__testmultiplegenomes.RAST.CDS.904 or Lelliottia_amnigena_S32_bc32__testmultiplegenomes.RAST.CDS.902 or Lelliottia_amnigena_S32_bc32__testmultiplegenomes.RAST.CDS.903.
- DMSO + Menaquinol 8 <=> H2O + Methyl sulfide + Menaquinone 8 in the cytosol_0. Dimethyl sulfoxide reductase (Menaquinol 8), encoded by Lelliottia_amnigena_S32_bc32__testmultiplegenomes.RAST.CDS.904 or Lelliottia_amnigena_S32_bc32__testmultiplegenomes.RAST.CDS.902 or Lelliottia_amnigena_S32_bc32__testmultiplegenomes.RAST.CDS.903.
- NADH + H+ + Menaquinone 8 => NAD + Menaquinol 8 in the cytosol_0. NADH dehydrogenase (menaquinone-8 & 0 protons) (EC 1.6.5.3), encoded by Lelliottia_amnigena_S32_bc32__testmultiplegenomes.RAST.CDS.5629 or Lelliottia_amnigena_S32_bc32__testmultiplegenomes.RAST.CDS.637.
- L-Malate + Menaquinone 8 => Oxaloacetate + Menaquinol 8 in the cytosol_0. Malate dehydrogenase (menaquinone 8 as acceptor) (EC 1.1.99.16), encoded by Lelliottia_amnigena_S32_bc32__testmultiplegenomes.RAST.CDS.4535.
- L-Lactate + Menaquinone 8 => Pyruvate + Menaquinol 8 in the cytosol_0. L-Lactate dehydrogenase (menaquinone) (EC 1.1.2.3), encoded by Lelliottia_amnigena_S32_bc32__testmultiplegenomes.RAST.CDS.5751 or Lelliottia_amnigena_S32_bc32__testmultiplegenomes.RAST.CDS.2434.
- S-Dihydroorotate + Menaquinone 8 => Orotate + Menaquinol 8 in the cytosol_0. dihydroorotic acid (menaquinone-8) (EC 1.3.3.1), encoded by Lelliottia_amnigena_S32_bc32__testmultiplegenomes.RAST.CDS.848.
- Glycerol-3-phosphate + CDP-1,2-diisopentadecanoylglycerol <=> CMP + Diisopentadecanoylphosphatidylglycerophosphate in the cytosol_0. isopentadecanoyl-CDPdiacylglycerol:sn-glycerol-3-phosphate 3-phosphatidyltransferase (EC 2.7.8.5), encoded by Lelliottia_amnigena_S32_bc32__testmultiplegenomes.RAST.CDS.4972 or Lelliottia_amnigena_S32_bc32__testmultiplegenomes.RAST.CDS.4973.
- H2O + Diisopentadecanoylphosphatidylglycerophosphate => Phosphate + H+ + Diisopentadecanoylphosphatidylglycerol in the cytosol_0. isopentadecanoyl-Phosphatidylglycerophosphate phosphohydrolase (EC 3.1.3.27), encoded by Lelliottia_amnigena_S32_bc32__testmultiplegenomes.RAST.CDS.5371.
- Glycerol-3-phosphate + fa4coa => CoA + 1-anteisopentadecanoyl-sn-glycerol 3-phosphate in the cytosol_0. anteisopentadecanoyl-glycerol-3-phosphate O-acyltransferase (EC 2.3.1.15), encoded by Lelliottia_amnigena_S32_bc32__testmultiplegenomes.RAST.CDS.2267 or Lelliottia_amnigena_S32_bc32__testmultiplegenomes.RAST.CDS.2266.
- Glycerol-3-phosphate + fa11coa => CoA + 1-isoheptadecanoyl-sn-glycerol 3-phosphate in the cytosol_0. isoheptadecanoyl-glycerol-3-phosphate O-acyltransferase (EC 2.3.1.15), encoded by Lelliottia_amnigena_S32_bc32__testmultiplegenomes.RAST.CDS.2266 or Lelliottia_amnigena_S32_bc32__testmultiplegenomes.RAST.CDS.2267.
- H2O + 2-dodecanoyl-sn-glycerol 3-phosphate <=> 2 H+ + Glycerol-3-phosphate + ddca in the cytosol_0. Lysophospholipase L2 (2-acylglycerophosphotidate, n-C12:0) (EC 3.1.1.5), encoded by Lelliottia_amnigena_S32_bc32__testmultiplegenomes.RAST.CDS.2874 or Lelliottia_amnigena_S32_bc32__testmultiplegenomes.RAST.CDS.2875.
- H2O + 1-dodecanoyl-sn-glycerol 3-phosphate <=> H+ + Glycerol-3-phosphate + ddca in the cytosol_0. Lysophospholipase L1 (2-acylglycerophosphotidate, n-C12:0) (periplasm) (EC 3.1.1.5), encoded by Lelliottia_amnigena_S32_bc32__testmultiplegenomes.RAST.CDS.2874 or Lelliottia_amnigena_S32_bc32__testmultiplegenomes.RAST.CDS.2875.
- H2O + 2-octadec-11-enoyl-sn-glycerol 3-phosphate <=> 2 H+ + Glycerol-3-phosphate + octadecenoate in the cytosol_0. Lysophospholipase L2 (2-acylglycerophosphotidate, n-C18:1) (EC 3.1.1.5), encoded by Lelliottia_amnigena_S32_bc32__testmultiplegenomes.RAST.CDS.2875 or Lelliottia_amnigena_S32_bc32__testmultiplegenomes.RAST.CDS.2874.
- H2O + 1-octadec-11-enoyl-sn-glycerol 3-phosphate <=> 2 H+ + Glycerol-3-phosphate + octadecenoate in the cytosol_0. Lysophospholipase L1 (2-acylglycerophosphotidate, n-C18:1) (periplasm) (EC 3.1.1.5), encoded by Lelliottia_amnigena_S32_bc32__testmultiplegenomes.RAST.CDS.2875 or Lelliottia_amnigena_S32_bc32__testmultiplegenomes.RAST.CDS.2874.
- Glycerol-3-phosphate + CDP-1,2-dianteisopentadecanoylglycerol <=> CMP + Dianteisopentadecanoylphosphatidylglycerophosphate in the cytosol_0. anteisopentadecanoyl-CDPdiacylglycerol:sn-glycerol-3-phosphate 3-phosphatidyltransferase (EC 2.7.8.5), encoded by Lelliottia_amnigena_S32_bc32__testmultiplegenomes.RAST.CDS.4972 or Lelliottia_amnigena_S32_bc32__testmultiplegenomes.RAST.CDS.4973.
- H2O + Dianteisopentadecanoylphosphatidylglycerophosphate => Phosphate + H+ + Dianteisopentadecanoylphosphatidylglycerol in the cytosol_0. anteisopentadecanoyl-Phosphatidylglycerophosphate phosphohydrolase (EC 3.1.3.27), encoded by Lelliottia_amnigena_S32_bc32__testmultiplegenomes.RAST.CDS.5371.
- H+ + Glycerol-3-phosphate + Octadecanoyl-ACP => ACP + 1-octadecanoyl-sn-glycerol 3-phosphate in the cytosol_0. glycerol-3-phosphate acyltransferase (C18:0) (EC 2.3.1.15), encoded by Lelliottia_amnigena_S32_bc32__testmultiplegenomes.RAST.CDS.2266 or Lelliottia_amnigena_S32_bc32__testmultiplegenomes.RAST.CDS.2267.
- CoA + H+ + Octodecanoyl-ACP <=> strcoa + ACP in the cytosol_0. stearyl-ACP:[acyl-carrier-protein] transferase (EC 2.3.1.3), encoded by Lelliottia_amnigena_S32_bc32__testmultiplegenomes.RAST.CDS.657 or Lelliottia_amnigena_S32_bc32__testmultiplegenomes.RAST.CDS.3177 or Lelliottia_amnigena_S32_bc32__testmultiplegenomes.RAST.CDS.3176.
- ATP + ACP + hexadecenoate => PPi + AMP + 2 H+ + Hexadecenoyl-ACP in the cytosol_0. acyl-[acyl-carrier-protein] synthetase  (n-C16:1) (EC 6.2.1.20), encoded by (Lelliottia_amnigena_S32_bc32__testmultiplegenomes.RAST.CDS.3841 or Lelliottia_amnigena_S32_bc32__testmultiplegenomes.RAST.CDS.3840 or Lelliottia_amnigena_S32_bc32__testmultiplegenomes.RAST.CDS.3842) or Lelliottia_amnigena_S32_bc32__testmultiplegenomes.RAST.CDS.654 or (Lelliottia_amnigena_S32_bc32__testmultiplegenomes.RAST.CDS.3842 or Lelliottia_amnigena_S32_bc32__testmultiplegenomes.RAST.CDS.3840 or Lelliottia_amnigena_S32_bc32__testmultiplegenomes.RAST.CDS.3841).
- 2 H+ + Glycerol-3-phosphate + Hexadecenoyl-ACP => ACP + 1-hexadec-9-enoyl-sn-glycerol 3-phosphate in the cytosol_0. glycerol-3-phosphate acyltransferase (C16:1) (EC 2.3.1.15), encoded by Lelliottia_amnigena_S32_bc32__testmultiplegenomes.RAST.CDS.2266 or Lelliottia_amnigena_S32_bc32__testmultiplegenomes.RAST.CDS.2267.
- ATP + Palmitate + ACP => PPi + AMP + 2 H+ + Palmitoyl-ACP in the cytosol_0. palmitate acyl carrier protein ligase (EC 6.2.1.20), encoded by (Lelliottia_amnigena_S32_bc32__testmultiplegenomes.RAST.CDS.3842 or Lelliottia_amnigena_S32_bc32__testmultiplegenomes.RAST.CDS.3840 or Lelliottia_amnigena_S32_bc32__testmultiplegenomes.RAST.CDS.3841) or (Lelliottia_amnigena_S32_bc32__testmultiplegenomes.RAST.CDS.3841 or Lelliottia_amnigena_S32_bc32__testmultiplegenomes.RAST.CDS.3842 or Lelliottia_amnigena_S32_bc32__testmultiplegenomes.RAST.CDS.3840).
- 2 H+ + Glycerol-3-phosphate + Palmitoyl-ACP => ACP + 1-hexadecanoyl-sn-glycerol 3-phosphate in the cytosol_0. glycerol-3-phosphate acyltransferase (C16:0) (EC 2.3.1.15), encoded by (Lelliottia_amnigena_S32_bc32__testmultiplegenomes.RAST.CDS.2266 or Lelliottia_amnigena_S32_bc32__testmultiplegenomes.RAST.CDS.2267) or Lelliottia_amnigena_S32_bc32__testmultiplegenomes.RAST.CDS.654.